Cell cycle organisation > DNA replication > initiation > GINS DNA replication fork maintenance complex > component PSF1
Zea mays, MapMan bin assignment (PLAZA 5.0)

Identifier: 13.2.2.5.1
Parent bin: Cell cycle organisation > DNA replication > initiation > GINS DNA replication fork maintenance complex

Genes assigned to this bin (1):
- LOC100283372 (uncharacterized LOC100283372)
